Organism: Gossypium schwendimanii. Proteins placed by automatic annotation (unreviewed entries).

Sub-pathway: L-cysteine from L-serine
Step 1 of 2: serine O-acetyltransferase (EC 2.3.1.30). Genes: Goshw_030390 (A0A7J9MWP2)
  L-serine + acetyl-CoA = O-acetyl-L-serine + CoA [RHEA:24560]

Not placed at a step:
Other members. Genes: Goshw_002492 (A0A7J9KQF4), Goshw_016485 (A0A7J9MTV9)

Pathway: L-cysteine biosynthesis (amino-acid biosynthesis) in Gossypium schwendimanii.
